Target: Hoxd12
Organism: Rattus norvegicus (translated from human by orthology)
Evidence: text mining, prediction, high-throughput screens or automatic expansion of pathway diagrams; not curated as such by hand
Identifier: D3ZSN2

Text-mined or predicted regulation:
1. Transcription factors without a cited paper, each regulates transcription of Hoxd12: A0A8I5ZMQ8 [PAZAR, DoRothEA confidence D]; Suz12, Tcf12 [ENCODE-proximal]